A KEGG organism pathway
Organism: Lawsonia intracellularis N343 (Prokaryotes > Bacteria > Thermodesulfobacteriota > Lawsonia)
Projected from a reference pathway through KEGG orthologs, so not all of it need apply to this organism.

Reactions:
* Malonyl-CoA + Acyl-carrier protein => Malonyl-[acyl-carrier protein]. Malonyl-CoA + Acyl-carrier protein <=> CoA + Malonyl-[acyl-carrier protein] (R01626, EC 2.3.1.39). Catalysed by [acyl-carrier-protein] S-malonyltransferase: LAW_00232.
* Apo-[acyl-carrier protein] => Acyl-carrier protein. CoA + Apo-[acyl-carrier protein] <=> Adenosine 3',5'-bisphosphate + Acyl-carrier protein (R01625, EC 2.7.8.7). Catalysed by holo-[acyl-carrier protein] synthase: acpS (LAW_00757).

Other genes on the map:
* LAW_00161: acyl carrier protein [K02078]

This pathway is Mycolic acid biosynthesis - Lawsonia intracellularis N343.
KEGG pathway lir00074
Class: Metabolism > Lipid metabolism

Mycolic acids are alpha-alkyl, beta-hydroxy long-chain fatty acids, which are essential components of the cell walls of mycobacteria and related bacteria such as Nocardia and Rhodococcus. The structures of mycolic acids are composed of a meromycolic chain and an alpha-branch. Functional groups and carbon chain lengths vary depending on the genus, species and strain levels of bacteria. Corynebacteria also synthesize mycolic acids, called corynomycolic acids, which are shorter and less modified than mycobacterial mycolic acids. In mycobacteria, the biosynthetic pathway starts with de novo synthesis and elongation of fatty acids by FAS I and FAS II, respectively. FAS II products undergo further elongation, desaturation and modification to produce meromycolic acids, while carboxylation of very-long-chain acyl-CoA further elongated by FAS I yields carboxyacyl-CoA (alpha-branch). Mycolic beta-ketoester formed by condensation of the activated meromycolic chain and the carboxylated acyl chain, upon reduction, leads to the mature mycolate, TMM (trehalose monomycolate). Mycolyltransferase (Ag85) then catalyzes the transfer of a mycolate from TMM to the cell wall arabinogalactan and to other TMMs to form mAGP and TDM (trehalose dimycolate), respectively.
